Organism: Orrella marina. Proteins placed by automatic annotation (unreviewed entries).

Sub-pathway: phenylpyruvate from prephenate
Step 1 of 1: prephenate dehydratase (EC 4.2.1.51). Genes: DBV39_02950 (A0A2R4XGK6)
  prephenate + H(+) = 3-phenylpyruvate + CO2 + H2O [RHEA:21648]
Step 1 of 1: prephenate dehydratase (EC 4.2.1.51); chorismate mutase (EC 5.4.99.5). Genes: DBV39_10360 (A0A2R4XK26)
  prephenate + H(+) = 3-phenylpyruvate + CO2 + H2O [RHEA:21648]
  chorismate = prephenate [RHEA:13897]

Pathway: L-phenylalanine biosynthesis (amino-acid biosynthesis) in Orrella marina.
